Lycopene biosynthesis in Miscanthus lutarioriparius

Class: Carotenoid biosynthesis. Proteins placed by automatic annotation (unreviewed entries).

Member: 15-cis-phytoene desaturase (EC 1.3.5.5). Genes: NCGR_LOCUS42830 (A0A811QNU5), NCGR_LOCUS42862 (A0A811QTD1), NCGR_LOCUS45466 (A0A811QZV3)
  2 a plastoquinone + 15-cis-phytoene = 9,9',15-tri-cis-zeta-carotene + 2 a plastoquinol [RHEA:30287]
Member: 9,9'-di-cis-zeta-carotene desaturase (EC 1.3.5.6). Genes: NCGR_LOCUS14102 (A0A811NAV5), NCGR_LOCUS18166 (A0A811NMF5)
  9,9'-di-cis-zeta-carotene + 2 a quinone = 7,7',9,9'-tetra-cis-lycopene + 2 a quinol [RHEA:30955]
Member: prolycopene isomerase (EC 5.2.1.13). Genes: NCGR_LOCUS37115 (A0A811QBY3), NCGR_LOCUS40174 (A0A811QIN9), NCGR_LOCUS40166 (A0A811QKK9), NCGR_LOCUS65427 (A0A811SLB3)
  7,7',9,9'-tetra-cis-lycopene = all-trans-lycopene [RHEA:30971]
